Disease: Charcot-Marie-Tooth disease type 1G
Species: Mus musculus
Database: Rat Genome Database disease ontology annotations
Description: A Charcot-Marie-Tooth disease type 1 characterized by distal muscle weakness and atrophy with onset in the first or second decade of life that has material basis in heterozygous mutation in the PMP2 gene on chromosome 8q21.13.
Identifier: DOID:0111560
Synonyms: Charcot-Marie-Tooth disease, demyelinating, type 1G; Charcot-Marie-Tooth Disease Type IG; CMT1G; PMP2-related Charcot-Marie-Tooth disease type 1; PMP2-related Charcot-Marie-Tooth neuropathy type 1; PMP2-related CMT1
Parent terms: is a Charcot-Marie-Tooth disease type 1; is a autosomal dominant disease
Evidence codes: ISO sequence orthology

Genes annotated directly (1):
- Pmp2 (peripheral myelin protein 2): ISO from OMIM; ISO from ClinVar PMID:25741868
